MapMan bin: Protein homeostasis > ubiquitin-proteasome system > ubiquitin-fold protein conjugation > ubiquitin conjugation (ubiquitylation) > ubiquitin-ligase E3 activities > RING-domain E3 ligase activities > RING-H2-class ligase activities > ubiquitin protein ligase (RIN)
Species: Marchantia polymorpha
Database: MapMan bin assignment (MapMan store resource 538)
Identifier: 19.2.2.1.4.3.3.5
Parent bin: Protein homeostasis > ubiquitin-proteasome system > ubiquitin-fold protein conjugation > ubiquitin conjugation (ubiquitylation) > ubiquitin-ligase E3 activities > RING-domain E3 ligase activities > RING-H2-class ligase activities

Genes assigned to this bin (2):
- mapoly0259s0001
- mapoly0141s0003
